One subsystem of EMBL GEMs Bacillus enclensis SGD 1123, a genome-scale metabolic model of Bacillus enclensis SGD 1123: 4 reactions and 2 genes.
The model file names no subsystems; reactions are grouped by the subsystem or pathway that their identifiers have in BiGG, VMH, KEGG or MetaCyc, so a group may be only a fragment of its pathway.

reaction | equation | compartment | EC | gene rule | PMID
FmnRD dependent monooxygenase  methanesulfonate | Methanesulfonate + O2 + Flavin mononucleotide reduced → Formaldehyde + FMN + H+ + H2O + Sulfite | cytosol | - | WP_058300135.1 | -
Sulfite reductase  NADPH2 | 4 H+ + 3 Nicotinamide adenine dinucleotide phosphate - reduced + Sulfite → 3 H2O + Hydrogen sulfide + 3 Nicotinamide adenine dinucleotide phosphate | cytosol | 1.8.1.2 | WP_058297417.1 | -
FMN dependent monooxygenase  hexanesulfonate | O2 + Flavin mononucleotide reduced + Hexanesulfonate → FMN + H+ + H2O + Sulfite + Hexanal | cytosol | - | WP_058300135.1 | -
FMN dependent monooxygenase  taurine | O2 + Taurine + Flavin mononucleotide reduced → FMN + H+ + H2O + Sulfite + Aminoacetaldehyde | cytosol | - | WP_058300135.1 | -

Genes: WP_058300135.1, WP_058297417.1

Subsystem: Phosphate and sulfur